Organism: Streptomonospora salina. Proteins placed by automatic annotation (unreviewed entries).

Sub-pathway: D-glyceraldehyde 3-phosphate and beta-D-fructose 6-phosphate from D-ribose 5-phosphate and D-xylulose 5-phosphate (non-oxidative stage)
Step 2 of 3: transaldolase (EC 2.2.1.2). Genes: tal (HNR25_004423, A0A841EC65)
  D-sedoheptulose 7-phosphate + D-glyceraldehyde 3-phosphate = D-erythrose 4-phosphate + beta-D-fructose 6-phosphate [RHEA:17053]

Sub-pathway: D-ribulose 5-phosphate from D-glucose 6-phosphate (oxidative stage)
Step 1 of 3: glucose-6-phosphate dehydrogenase (NADP(+)) (EC 1.1.1.49); glucose-6-phosphate dehydrogenase [NAD(P)(+)] (EC 1.1.1.363). Genes: zwf (HNR25_004422, A0A841EML8)
  D-glucose 6-phosphate + NADP(+) = 6-phospho-D-glucono-1,5-lactone + NADPH + H(+) [RHEA:15841]
Step 2 of 3: 6-phosphogluconolactonase (EC 3.1.1.31). Genes: pgl (HNR25_004420, A0A841EH24)
  6-phospho-D-glucono-1,5-lactone + H2O = 6-phospho-D-gluconate + H(+) [RHEA:12556]
Step 3 of 3: phosphogluconate dehydrogenase (NADP(+)-dependent, decarboxylating) (EC 1.1.1.44). Genes: HNR25_000810 (A0A841E6X8)
  6-phospho-D-gluconate + NADP(+) = D-ribulose 5-phosphate + CO2 + NADPH [RHEA:10116]

Pathway: pentose phosphate pathway (carbohydrate degradation) in Streptomonospora salina.
